Glycerophospholipid metabolism - Weeksella virosa
KEGG pathway wvi00564
Organism: Weeksella virosa (Prokaryotes > Bacteria > Bacteroidota > Weeksella)
Projected from a reference pathway through KEGG orthologs, so not all of it need apply to this organism.
Class: Metabolism > Lipid metabolism

[Phosphatidylethanolamine (PE) biosynthesis, PA => PS => PE (module M00093, complete in this genome)]
(1) Phosphatidate => CDP-diacylglycerol. CTP + Phosphatidate <=> Diphosphate + CDP-diacylglycerol (R01799, EC 2.7.7.41). Catalysed by phosphatidate cytidylyltransferase: Weevi_0537.
(2) CDP-diacylglycerol => Phosphatidylserine. CDP-diacylglycerol + L-Serine <=> CMP + Phosphatidylserine (R01800, EC 2.7.8.8). Catalysed by CDP-diacylglycerol---serine O-phosphatidyltransferase: Weevi_0179.
(3) Phosphatidylserine => Phosphatidylethanolamine. Phosphatidylserine <=> Phosphatidylethanolamine + CO2 (R02055, EC 4.1.1.65). Catalysed by phosphatidylserine decarboxylase: Weevi_0538.

[Further reactions]
- sn-Glycero-3-phosphocholine => sn-Glycerol 3-phosphate + Choline. sn-Glycero-3-phosphocholine + H2O <=> Choline + sn-Glycerol 3-phosphate (R01030, EC 3.1.4.46). Catalysed by glycerophosphoryl diester phosphodiesterase: Weevi_0950, Weevi_0657.
- sn-Glycerol 3-phosphate <=> Glycerone phosphate. sn-Glycerol 3-phosphate + NAD+ <=> Glycerone phosphate + NADH + H+ (R00842, EC 1.1.1.94). Catalysed by glycerol-3-phosphate dehydrogenase (NAD(P)+): Weevi_1144.
- 1-Acyl-sn-glycerol 3-phosphate => Phosphatidate. Phosphatidate + CoA <=> 1-Acyl-sn-glycerol 3-phosphate + Acyl-CoA (R02241, EC 2.3.1.51). Catalysed by 1-acyl-sn-glycerol-3-phosphate acyltransferase: Weevi_0850, Weevi_0220.
- sn-Glycerol 3-phosphate <=> Glycerone phosphate. sn-Glycerol 3-phosphate + NADP+ <=> Glycerone phosphate + NADPH + H+ (R00844, EC 1.1.1.94). Catalysed by glycerol-3-phosphate dehydrogenase (NAD(P)+): Weevi_1144.
- sn-Glycerol 3-phosphate => CDP-glycerol. CTP + sn-Glycerol 3-phosphate <=> Diphosphate + CDP-glycerol (R00856, EC 2.7.7.39). Catalysed by glycerol-3-phosphate cytidylyltransferase: Weevi_0964.
- sn-Glycero-3-phosphoethanolamine => Ethanolamine + sn-Glycerol 3-phosphate. sn-Glycero-3-phosphoethanolamine + H2O <=> Ethanolamine + sn-Glycerol 3-phosphate (R01470, EC 3.1.4.46). Catalysed by glycerophosphoryl diester phosphodiesterase: Weevi_0950, Weevi_0657.
- Phosphatidylglycerol => Cardiolipin. 2 Phosphatidylglycerol <=> Cardiolipin + Glycerol (R07390, EC 2.7.8.-). Catalysed by cardiolipin synthase A/B: Weevi_1096.

[Modules complete in this genome]
- Phosphatidylethanolamine (PE) biosynthesis, PA => PS => PE (M00093)
